A KEGG organism pathway
Organism: Candidatus Nanopelagicus limnae (Prokaryotes > Bacteria > Actinomycetota > Nanopelagicus)
Derived from the reference map by orthology, which does not show that the pathway is active here.

[Genes]
- mfd (B1s21122_05500): transcription-repair coupling factor (superfamily II helicase) [K03723; EC 5.6.2.4]
- B1s21122_03645: excinuclease ABC subunit A [K03701]
- B1s21122_03650: excinuclease ABC subunit B [K03702]
- B1s21122_03640: excinuclease ABC subunit C [K03703]
- pcrA (B1s21122_01075): DNA helicase II / ATP-dependent DNA helicase PcrA [K03657; EC 5.6.2.4]
- B1s21122_05345: DNA helicase II / ATP-dependent DNA helicase PcrA [K03657; EC 5.6.2.4]
- B1s21122_05360: DNA helicase II / ATP-dependent DNA helicase PcrA [K03657; EC 5.6.2.4]
- B1s21122_02060: DNA ligase (NAD+) [K01972; EC 6.5.1.2]
- B1s21122_00520: DNA excision repair protein ERCC-3 [K10843; EC 5.6.2.4]

Name of this pathway: Nucleotide excision repair - Candidatus Nanopelagicus limnae
KEGG pathway abam03420
Class: Genetic Information Processing > Replication and repair
